# Protein homeostasis > ubiquitin-proteasome system > ubiquitin-fold protein conjugation > ubiquitin conjugation (ubiquitylation) > ubiquitin-ligase E3 activities > RING-domain E3 ligase activities > E3 ubiquitin ligase (BRG)

Organism: Ananas comosus
Source: MapMan bin assignment (PLAZA 5.0)

Genes assigned to this bin (1):
- Aco005010

Identifier: 19.2.2.1.4.3.11
Parent bin: Protein homeostasis > ubiquitin-proteasome system > ubiquitin-fold protein conjugation > ubiquitin conjugation (ubiquitylation) > ubiquitin-ligase E3 activities > RING-domain E3 ligase activities
